EMBL GEMs Melissococcus plutonius S1: NAD Metabolism
Organism: Melissococcus plutonius S1
3 reactions and 3 genes.
The model file names no subsystems; reactions are grouped by the subsystem or pathway that their identifiers have in BiGG, VMH, KEGG or MetaCyc, so a group may be only a fragment of its pathway.

reaction | equation | compartment | EC | gene rule | PMID
Nicotinate-mononucleotide adenylyltransferase | ATP + Deamino-NAD+ + L-Glutamine + H2O -> AMP + L-Glutamate + H+ + NAD+ + Diphosphate | cytosol | 6.3.5.1 | WP_013773767.1 | -
Nicotinamide ribonucleotide phosphohydrolase | H2O + NMN -> Phosphate + N Ribosylnicotinamide C11H15N2O5 | cytosol | 3.1.3.5 | - | -
Purine nucleoside phosphorylase | Phosphate + N Ribosylnicotinamide C11H15N2O5 <-> H+ + Nicotinamide + Alpha-D-Ribose 1-phosphate | cytosol | 2.4.2.1 | WP_013773169.1 or deoD | -

Genes: WP_013773767.1, WP_013773169.1, deoD